EMBL GEMs Pseudoalteromonas citrea DSM 8771 NCIMB 1889: Threonine and Lysine Metabolism
Organism: Pseudoalteromonas citrea DSM 8771 NCIMB 1889
13 reactions and 25 genes.
The model file names no subsystems; reactions are grouped by the subsystem or pathway that their identifiers have in BiGG, VMH, KEGG or MetaCyc, so a group may be only a fragment of its pathway.

1. Aspartate kinase (ASPK), EC 2.7.2.4
   L-Aspartate + ATP ⇌ 4-Phospho-L-aspartate + ADP  (cytosol)
   Genes: WP_010362894.1 or WP_010367072.1 or WP_010367535.1 or WP_040698460.1

2. Aspartate-semialdehyde dehydrogenase (ASAD), EC 1.2.1.11
   L-Aspartate 4-semialdehyde + NADP+ + Phosphate ⇌ 4-Phospho-L-aspartate + H+ + NADPH  (cytosol)
   Genes: WP_010361965.1 or WP_010364735.1

3. L-allo-threonine dehydrogenase (ATHRDHr), EC 1.1.1.381
   L-Allo-threonine + NADP+ ⇌ L-2-Amino-3-oxobutanoate + H+ + NADPH  (cytosol)
   Genes: WP_010364267.1 or WP_010364288.1 or WP_010366480.1

4. Homoserine dehydrogenase (NADPH) (HSDy), EC 1.1.1.3
   L-Homoserine + NADP+ ⇌ L-Aspartate 4-semialdehyde + H+ + NADPH  (cytosol)
   Genes: WP_010367072.1 or WP_040698460.1

5. Dihydrodipicolinate synthase (DHDPS)
   L-Aspartate 4-semialdehyde + Pyruvate → 2,3-Dihydrodipicolinate + H+ + 2 H2O  (cytosol)
   Genes: WP_010361849.1 or WP_010363870.1 or WP_010367058.1

6. Dihydrodipicolinate reductase (NADPH) (DHDPRy), EC 1.3.1.26
   2,3-Dihydrodipicolinate + H+ + NADPH → NADP+ + 2,3,4,5-Tetrahydrodipicolinate  (cytosol)
   Genes: WP_010367918.1

7. Tetrahydrodipicolinate succinylase (THDPS), EC 2.3.1.117
   H2O + Succinyl-CoA + 2,3,4,5-Tetrahydrodipicolinate → CoA + N-Succinyl-2-L-amino-6-oxoheptanedioate  (cytosol)
   Genes: WP_010361620.1 or WP_052023305.1

8. Succinyldiaminopimelate transaminase (SDPTA), EC 2.6.1.17
   2-Oxoglutarate + N-Succinyl-LL-2,6-diaminoheptanedioate ⇌ L-Glutamate + N-Succinyl-2-L-amino-6-oxoheptanedioate  (cytosol)
   Genes: WP_010361869.1 or WP_010365535.1

9. Homoserine kinase (HSK), EC 2.7.1.39
   ATP + L-Homoserine → ADP + H+ + O-Phospho-L-homoserine  (cytosol)
   Genes: WP_040698457.1

10. Threonine synthase (THRS), EC 4.2.3.1
   H2O + O-Phospho-L-homoserine → Phosphate + L-Threonine  (cytosol)
   Genes: WP_010362361.1

11. Succinyl-diaminopimelate desuccinylase (SDPDS), EC 3.5.1.18
   H2O + N-Succinyl-LL-2,6-diaminoheptanedioate → LL-2,6-Diaminoheptanedioate + Succinate  (cytosol)
   Genes: WP_010364155.1 or WP_010364551.1 or WP_010367691.1

12. Diaminopimelate epimerase (DAPE), EC 5.1.1.7
   LL-2,6-Diaminoheptanedioate ⇌ Meso-2,6-Diaminoheptanedioate  (cytosol)
   Genes: WP_010366973.1

13. Diaminopimelate decarboxylase (DAPDC), EC 4.1.1.20
   Meso-2,6-Diaminoheptanedioate + H+ → CO2 + L-Lysine  (cytosol)
   Genes: WP_010366972.1 or WP_010367062.1

Genes: WP_010361965.1, WP_010364735.1, WP_010362894.1, WP_010367072.1, WP_010367535.1, WP_040698460.1, WP_010364267.1, WP_010364288.1, WP_010366480.1, WP_010366972.1, WP_010367062.1, WP_010366973.1, WP_010367918.1, WP_010361849.1, WP_010363870.1, WP_010367058.1, WP_040698457.1, WP_010364155.1, WP_010364551.1, WP_010367691.1, WP_010361869.1, WP_010365535.1, WP_010361620.1, WP_052023305.1, WP_010362361.1